Organism: Beta vulgaris
Source: MapMan bin assignment (PLAZA 5.0)

Genes assigned to this bin (40):
EL10Ac1g00666, EL10Ac1g00668, EL10Ac1g00669, EL10Ac1g00670, EL10Ac1g01301, EL10Ac2g02676, EL10Ac2g02679, EL10Ac2g02732, EL10Ac2g02734, EL10Ac2g02735, EL10Ac2g02736, EL10Ac2g02740, EL10Ac2g02742, EL10Ac2g02757, EL10Ac3g05955, EL10Ac3g05956, EL10Ac3g05957, EL10Ac3g05958, EL10Ac3g05960, EL10Ac3g05962, EL10Ac3g05966, EL10Ac3g05967, EL10Ac3g05969, EL10Ac3g05971, EL10Ac3g06140,
EL10Ac3g06846, EL10Ac3g07375, EL10Ac4g07921, EL10Ac5g12261, EL10Ac5g12262, EL10Ac6g13684, EL10Ac7g17583, EL10Ac8g19419, EL10Ac8g19475, EL10Ac8g20206, EL10Ac8g20207, EL10Ac8g20208, EL10Ac8g20209, EL10Ac8g20210, EL10Ac9g22019

MapMan bin: Enzyme classification > EC_2 transferases > EC_2.8 transferase transferring sulfur-containing group
Identifier: 50.2.8
Parent bin: Enzyme classification > EC_2 transferases
